Cellulose degradation in Fusarium culmorum

Class: Glycan metabolism. Proteins placed by automatic annotation (unreviewed entries).

Other members. Genes: FCULG_00009074 (A0A2T4GGF5), FCULG_00000230 (A0A2T4GML8), FCULG_00000023 (A0A2T4GPI1), FCULG_00005872 (A0A2T4GTS4), FCULG_00006040 (A0A2T4GTX9), FCULG_00006080 (A0A2T4GUZ4), FCULG_00005568 (A0A2T4GVH7), FCULG_00005844 (A0A2T4GWG2), FCULG_00011149 (A0A2T4GYM9), FCULG_00011512 (A0A2T4H5F6), FCULG_00003419 (A0A2T4H643), FCULG_00002764 (A0A2T4HB87)
